Organism: Pedobacter ginsenosidimutans. Proteins placed by automatic annotation (unreviewed entries).

Member: dTDP-4-dehydrorhamnose 3,5-epimerase (EC 5.1.3.13). Genes: ASU31_01840 (A0A0T5VXY1)
  dTDP-4-dehydro-6-deoxy-alpha-D-glucose = dTDP-4-dehydro-beta-L-rhamnose [RHEA:16969]
Member: dTDP-4-dehydrorhamnose reductase (EC 1.1.1.133). Genes: ASU31_08780 (A0A0T5VRS1), ASU31_01835 (A0A0T5VWW4)
  dTDP-beta-L-rhamnose + NADP(+) = dTDP-4-dehydro-beta-L-rhamnose + NADPH + H(+) [RHEA:21796]

Pathway: dTDP-L-rhamnose biosynthesis (carbohydrate biosynthesis) in Pedobacter ginsenosidimutans.
